AMP biosynthesis via salvage pathway in Drosophila guanche

Class: Purine metabolism. Proteins placed by automatic annotation (unreviewed entries).

Sub-pathway: AMP from adenine
Step 1 of 1: adenine phosphoribosyltransferase (EC 2.4.2.7). Genes: DGUA_6G014733 (A0A3B0JRX2)
  AMP + diphosphate = 5-phospho-alpha-D-ribose 1-diphosphate + adenine [RHEA:16609]

Sub-pathway: AMP from adenosine
Step 1 of 1: adenosine kinase (EC 2.7.1.20). Genes: DGUA_6G000530 (A0A3B0J264), DGUA_6G006654 (A0A3B0J432), DGUA_6G017048 (A0A3B0KFF5)
  adenosine + ATP = AMP + ADP + H(+) [RHEA:20824]
